Ubiquinone biosynthesis in Hypocryptadius cinnamomeus

Class: Cofactor biosynthesis. Proteins placed by automatic annotation (unreviewed entries).

Member: 4-hydroxybenzoate polyprenyltransferase (EC 2.5.1.39). Genes: Ubiad1 (HYPCIN_R12108, A0A7L2QI89)
  all-trans-decaprenyl diphosphate + 4-hydroxybenzoate = 4-hydroxy-3-(all-trans-decaprenyl)benzoate + diphosphate [RHEA:44564]
  menadiol + (2E,6E,10E)-geranylgeranyl diphosphate = menaquinol-4 + diphosphate [RHEA:74083]
Other members. Genes: Coq8a (HYPCIN_R10072, A0A7L2Q1F8), Coq9 (HYPCIN_R07858, A0A7L2QEJ8)
